Organism: Homo sapiens
Modification: phosphorylation
Evidence: text mining, prediction, high-throughput screens or automatic expansion of pathway diagrams; not curated as such by hand; the effect may be indirect

Proteins and sites reported downstream:
ARHGEF2: Ser886 [REACH; PMID 28096473]
CAV1: Tyr14 [REACH, Sparser; PMID 33050149]
CTNNB1: Ser675 [REACH, Sparser; PMID 27698922]
SNAI2: Ser87 [Sparser; PMID 25855378]
[this protein]: Ser39 [REACH, Sparser; PMID 26773517, 34087674]; Ser56 [REACH; PMID 27457922]

Upstream protein: VIM
Protein name: Vimentin